Organism: Vanilla planifolia
Source: MapMan bin assignment (PLAZA 5.0)

Genes assigned to this bin (2):
- HPP92_014947
- HPP92_014982

MapMan bin: Coenzyme metabolism > iron-sulfur cluster assembly machinery > mitochondrial ISC system > transfer phase > assembly factor (IBA57)
Identifier: 7.11.2.2.4
Parent bin: Coenzyme metabolism > iron-sulfur cluster assembly machinery > mitochondrial ISC system > transfer phase
